EMBL GEMs Bartonella koehlerae C 29, a genome-scale metabolic model of Bartonella koehlerae C 29: subsystems with one or two reactions
The model file names no subsystems; reactions are grouped by the subsystem or pathway that their identifiers have in BiGG, VMH, KEGG or MetaCyc, so a group may be only a fragment of its pathway.

Aromatic Compounds Degradation, B Ketoadipate pathway
- Succinyl-CoA + 3-Oxoadipate → 3-Oxoadipyl-CoA + Succinate in the cytosol. 3-oxoadipate CoA-transferase (EC 2.8.3.6), no gene assigned.

Benzoate degradation
- CoA + 3-Oxoadipyl-CoA → Acetyl-CoA + Succinyl-CoA in the cytosol. 3-oxoadipyl-CoA thiolase (EC 2.3.1.174), no gene assigned.

Pyruvate metabolism
- Acetate + ATP + CoA → Acetyl-CoA + AMP + Diphosphate in the cytosol. Acetyl-CoA synthetase (EC 6.2.1.1), encoded by WP_034457828.1.
- L-Lactate ⇌ D-Lactate in the cytosol. Lactate racemase (EC 5.1.2.1), no gene assigned.

Coenzymes and prosthetic groups
- 5-amino-1-(5-phospho-D-ribosyl)imidazole + H2O → 4-Amino-5-hydroxymethyl-2-methylpyrimidine + Glycolaldehyde + 0.5 O2 + Phosphate in the cytosol. 4 amino 5 hydroxymethyl 2 methylpyrimidine synthetase, encoded by WP_034458821.1.

Purine metabolism (De novo)
- 5-amino-1-(5-phospho-D-ribosyl)imidazole + ATP + CO2 + H2O → 5-amino-1-(5-phospho-D-ribosyl)imidazole-4-carboxylate + ADP + 2 H+ + Phosphate in the cytosol. Phosphoribosylaminoimidazole carboxylase  ATP dependent, encoded by WP_034457651.1 and WP_034457653.1.

TCA cycle
- NAD+ + Dihydrolipoamide → H+ + NADH + Lipoamide in the cytosol. Pyruvate dehydrogenase (dihydrolipoamide dehydrogenase) reversible (EC 1.8.1.4), encoded by WP_034458035.1.
- 2-Oxoglutarate + H+ + Lipoamide ⇌ CO2 + S Succinyldihydrolipoamide in the cytosol. Oxoglutarate dehydrogenase (lipoamide) (EC 1.2.4.2), encoded by WP_034458040.1.

Cellulose Metabolism
- 2 H2O + Cellulose (n=6 repeating units) → 3 Cellobiose in the cytosol. Celluase, no gene assigned.
- Phosphate + Cellobiose ⇌ D-Glucose 1-phosphate + D-Glucose in the cytosol. Cellobiose phosphorylase (EC 2.4.1.20), encoded by WP_034458238.1.

Pyrimidine metabolism
- CTP + H+ + H2O → Ammonium + UTP in the cytosol. DCTP deaminase (EC 3.5.4.13), encoded by WP_034458584.1.

Purine metabolism
- ATP + Deoxyguanosine → ADP + DGMP + H+ in the cytosol. Deoxyguanosine kinase (EC 2.7.1.113, 2.7.1.145, 2.7.1.74), no gene assigned.
- ATP + IDP → ADP + ITP in the cytosol. Nucleoside diphosphate kinase  ATPIDP (EC 2.7.4.6), no gene assigned.

Riboflavin metabolism
- GTP + 3 H2O → Formate + 2 H+ + Diphosphate + 2 5 Diamino 6 hydroxy 4 5 phosphoribosylamino pyrimidine in the cytosol. GTP cyclohydrolase II, encoded by WP_034458705.1.
- H+ + H2O + 2 5 Diamino 6 hydroxy 4 5 phosphoribosylamino pyrimidine → 5-Amino-6-(5'-phosphoribosylamino)uracil + Ammonium in the cytosol. Diaminohydroxyphosphoribosylaminopyrimidine deaminase, encoded by WP_034459191.1.

Phosphate and sulfur
- Methanesulfonate + O2 + Flavin mononucleotide reduced → Formaldehyde + FMN + H+ + H2O + Sulfite in the cytosol. FmnRD dependent monooxygenase  methanesulfonate, no gene assigned.

Energy Metabolism
- 2 Fe3+ [extracellular space] + Ubiquinol [cytosol] → 2 Fe2+ [extracellular space] + 2 H+ [extracellular space] + Ubiquinone [cytosol]. Quinon:iron(III) oxidoreductase, no gene assigned.
- 2 H2 + NADP+ + Ferredoxin (oxidized form 4:2) ⇌ 3 H+ + NADPH + Ferredoxin (reduced form 4:2) in the cytosol. Ferredoxin NADPH linked hydrogenase, no gene assigned.

Membrane bioenergetics
- FMN + H+ + NADPH → NADP+ + Flavin mononucleotide reduced in the cytosol. FMN reductase  NADPH dependent, encoded by WP_034459042.1.

Galactose metabolism
- Alpha-D-Galactose 1-phosphate + H+ + UTP ⇌ Diphosphate + UDPgalactose in the cytosol. Galactose 1 phosphate uridylyltransferase (EC 2.7.7.64), no gene assigned.

Glycine, serine and threonine metabolism
- Glycine + H+ + Lipoylprotein → CO2 + S Aminomethyldihydrolipoylprotein in the cytosol. Glycine-cleavage complex (EC 1.4.4.2), encoded by WP_034460300.1.

One carbon pool by folate
- 5,6,7,8-Tetrahydrofolate + S Aminomethyldihydrolipoylprotein → 5,10-Methylenetetrahydrofolate + Ammonium + Dihydrolipolprotein in the cytosol. Glycine cleavage complex (EC 2.1.2.10), no gene assigned.

Methylglyoxal Metabolism
- H2O + (R)-S-Lactoylglutathione → Reduced glutathione + H+ + D-Lactate in the cytosol. Hydroxyacylglutathione hydrolase (EC 3.1.2.6), encoded by WP_034459823.1.
- Dihydroxyacetone phosphate → Methylglyoxal + Phosphate in the cytosol. Methylglyoxal synthase (EC 4.2.3.3), spontaneous (no gene).

Calvin cycle/Pentose phosphate pathway
- (R)-S-Lactoylglutathione ⇌ Reduced glutathione + Methylglyoxal in the cytosol. Glyoxalase I; Ni-dependent (EC 4.4.1.5), no gene assigned.

Glutathione metabolism
- Reduced glutathione + H2O → Cys-Gly + L-Glutamate in the cytosol. Glutathione hydralase (periplasmic) (EC 3.4.19, 3.4.19.13), no gene assigned.

Butanoate metabolism
- CO2 + H2O ⇌ H+ + Bicarbonate in the cytosol. HCO3 equilibration reaction (EC 4.2.1.1), encoded by WP_034457949.1 (can also be spontaneous).

Amino acids and related molecules
- H2O + 4-Imidazolone-5-propanoate → N-Formimidoyl-L-glutamate in the cytosol. Imidazolonepropionase (EC 3.5.2, 3.5.2.7), no gene assigned.

Channel-type facilitator
- Potassium [cytosol] + H+ [extracellular space] → H+ [cytosol] + Potassium [extracellular space]. Potassium transport out via proton antiport, encoded by WP_034458020.1 or WP_034458025.1 or WP_034458029.1.

Vitamins and Cofactor Biosynthesis
- 2-C-methyl-D-erythritol 2,4-cyclodiphosphate + H+ + Ferredoxin (reduced form 4:2) → 1-hydroxy-2-methyl-2-(E)-butenyl 4-diphosphate + H2O + Ferredoxin (oxidized form 4:2) in the cytosol. 2C-methyl-D-erythritol 2,4 cyclodiphosphate dehydratase, encoded by WP_034457799.1.
- D-4'-Phosphopantothenate + CTP + L-Cysteine → N-((R)-4-Phosphopantothenoyl)-L-cysteine + CDP + H+ + Phosphate in the cytosol. Phosphopantothenate-cysteine ligase (EC 6.3.2.5), encoded by WP_034458143.1.

Terpenoid backbone biosynthesis
- 2-C-methyl-D-erythritol 2,4-cyclodiphosphate + NADPH → 1-hydroxy-2-methyl-2-(E)-butenyl 4-diphosphate + H2O + NADP+ in the cytosol. 2C-methyl-D-erythritol 2,4 cyclodiphosphate dehydratase, encoded by WP_034457799.1.

Inositol phosphate metabolism
- D-Glucose 6-phosphate → 1D-myo-Inositol 1-phosphate in the cytosol. Myo Inositol 1 phosphate synthase (EC 5.5.1.4), no gene assigned.

Wood Ljungadhl Pathway
- H+ + 5,10-Methylenetetrahydrofolate + 2 NADH + Ferredoxin (oxidized form 4:2) ⇌ 5-Methyltetrahydrofolate + 2 NAD+ + Ferredoxin (reduced form 4:2) in the cytosol. 5,10-methylenetetrahydrofolate reductase (Ferredoxin) Electron bifurcating, no gene assigned.

NAD Metabolism
- ATP + Deamino-NAD+ + L-Glutamine + H2O → AMP + L-Glutamate + H+ + NAD+ + Diphosphate in the cytosol. Nicotinate-mononucleotide adenylyltransferase (EC 6.3.5.1), encoded by WP_084790513.1.

Nicotinate and nicotinamide metabolism
- H+ + Nicotinate + 5-Phospho-alpha-D-ribose 1-diphosphate → Nicotinate D-ribonucleotide + Diphosphate in the cytosol. NAPRTase (EC 2.4.2.11), encoded by WP_034458236.1.

Biomass and maintenance functions
- ATP + H2O → ADP + H+ + Phosphate in the cytosol. Nucleoside-triphosphatase (ATP) (EC 3.6.4.9), encoded by WP_034457716.1 or WP_034458190.1.
- ATP + H2O → ADP + H+ + Phosphate in the cytosol. ATP maintenance requirement (EC 3.6.1.15, 3.6.1.3, 3.6.1.5), spontaneous (no gene).

Folate biosynthesis
- Chorismate + Ammonium → 4-amino-4-deoxychorismate + H2O in the cytosol. PABB (EC 2.6.1.85), no gene assigned.

Respiration
- ATP + Diphosphate → ADP + Inorganic triphosphate in the cytosol. Polyphosphate kinase, encoded by WP_034459468.1.

CoA Biosynthesis
- D-4'-Phosphopantothenate + ATP + L-Cysteine → N-((R)-4-Phosphopantothenoyl)-L-cysteine + AMP + H+ + Diphosphate in the cytosol. 4'-Phosphopantothenate:L-cysteine ligase (EC 6.3.2.5), encoded by WP_034458143.1.

Nucleotides and nucleic acids
- ATP + N2-Formyl-N1-(5-phospho-D-ribosyl)glycinamide + L-Glutamine + H2O → ADP + 2-(Formamido)-N1-(5-phospho-D-ribosyl)acetamidine + L-Glutamate + 2 H+ + Phosphate in the cytosol. Phosphoribosylformylglycinamidine synthase (EC 6.3.5.3), encoded by WP_034459445.1 and WP_034459447.1 and WP_034459449.1.
- ATP + 2-(Formamido)-N1-(5-phospho-D-ribosyl)acetamidine → ADP + 5-amino-1-(5-phospho-D-ribosyl)imidazole + H+ + Phosphate in the cytosol. Phosphoribosylaminoimidazole synthetase (EC 6.3.3.1), encoded by WP_034459420.1.

Vitamin B6 metabolism
- O2 + Pyridoxine → Hydrogen peroxide + Pyridoxal in the cytosol. Pyridoxine oxidase (EC 1.4.3.5), encoded by WP_034458696.1.

Pyridoxine Metabolism
- 2 Hydrogen peroxide + Pyridoxamine → 2 H2O + Ammonium + 0.5 O2 + Pyridoxal in the cytosol. Pyridoxal oxidase (EC 1.4.3.5), encoded by WP_034458696.1.

Pentose and glucuronate interconversions
- ATP + D-Ribulose → ADP + H+ + D-Ribulose 5-phosphate in the cytosol. RBK Dr (EC 2.7.1.16, 2.7.1.47), no gene assigned.

Fructose and mannose metabolism
- NAD+ + D-Sorbitol → D-Fructose + H+ + NADH in the cytosol. D sorbitol dehydrogenase  D fructose producing (EC 1.1.1.15), encoded by WP_034459169.1.

Secondary transporters
- H+ [extracellular space] + D-Sorbitol [extracellular space] → H+ [cytosol] + D-Sorbitol [cytosol]. D sorbitol transport in via proton symport, no gene assigned.

Cofactor and Prosthetic Group Metabolism
- Hydrogen peroxide + Reduced thioredoxin → 2 H2O + Oxidized thioredoxin in the cytosol. Hydrogen peroxide reductase (thioredoxin) (EC 1.11.1.16), encoded by WP_034458118.1 and WP_034459348.1.

ATP-driven transport
- ATP [cytosol] + H2O [cytosol] + L-Threonine [extracellular space] → ADP [cytosol] + H+ [cytosol] + Phosphate [cytosol] + L-Threonine [cytosol]. L-threonine transport via ABC system, encoded by WP_034459266.1 and WP_034459269.1 and WP_034459272.1 and WP_034459277.1 and WP_034459280.1.